One subsystem of AGORA2 Bacteroides stercoris ERR2230124, a genome-scale metabolic model of Bacteroides stercoris ERR2230124, version 2.01: 18 reactions and 4 genes.

1. Hydrolysis of L-alanyl-L-aspartate, EC 3.4.11.23
   L-alanyl-L-aspartate + H2O ⇌ L-alanine + L-aspartate  (cytosol)
   Genes: (ERR2230124.contigs.RAST.CDS.1342 or ERR2230124.contigs.RAST.CDS.335) or (ERR2230124.contigs.RAST.CDS.1819 or ERR2230124.contigs.RAST.CDS.1409)
   MetaNetX MNXR63966

2. Hydrolysis of L-alanyl-L-glutamine, EC 3.4.11.23
   L-alanyl-L-glutamine + H2O ⇌ L-alanine + L-glutamine  (cytosol)
   Genes: (ERR2230124.contigs.RAST.CDS.335 or ERR2230124.contigs.RAST.CDS.1342) or (ERR2230124.contigs.RAST.CDS.1819 or ERR2230124.contigs.RAST.CDS.1409)
   MetaNetX MNXR63967

3. Hydrolysis of L-alanyl-L-glutamate, EC 3.4.11.23
   L-alanyl-L-glutamate + H2O ⇌ L-alanine + L-glutamate  (cytosol)
   Genes: (ERR2230124.contigs.RAST.CDS.335 or ERR2230124.contigs.RAST.CDS.1342) or (ERR2230124.contigs.RAST.CDS.1819 or ERR2230124.contigs.RAST.CDS.1409)
   MetaNetX MNXR46338

4. Hydrolysis of L-alanylglycine, EC 3.4.11.23
   L-alanylglycine + H2O ⇌ L-alanine + Glycine  (cytosol)
   Genes: (ERR2230124.contigs.RAST.CDS.335 or ERR2230124.contigs.RAST.CDS.1342) or (ERR2230124.contigs.RAST.CDS.1409 or ERR2230124.contigs.RAST.CDS.1819)
   MetaNetX MNXR63968

5. Hydrolysis of L-alanyl-L-histidine, EC 3.4.11.23
   L-alanyl-L-histidine + H2O ⇌ L-alanine + L-histidine  (cytosol)
   Genes: (ERR2230124.contigs.RAST.CDS.335 or ERR2230124.contigs.RAST.CDS.1342) or (ERR2230124.contigs.RAST.CDS.1409 or ERR2230124.contigs.RAST.CDS.1819)
   MetaNetX MNXR63969

6. Hydrolysis of L-alanyl-L-leucine, EC 3.4.11.23
   L-alanyl-L-leucine + H2O ⇌ L-alanine + L-leucine  (cytosol)
   Genes: (ERR2230124.contigs.RAST.CDS.335 or ERR2230124.contigs.RAST.CDS.1342) or (ERR2230124.contigs.RAST.CDS.1409 or ERR2230124.contigs.RAST.CDS.1819)
   MetaNetX MNXR14387

7. Hydrolysis of L-alanyl-L-threonine, EC 3.4.11.23
   L-alanyl-L-threonine + H2O ⇌ L-alanine + L-threonine  (cytosol)
   Genes: (ERR2230124.contigs.RAST.CDS.335 or ERR2230124.contigs.RAST.CDS.1342) or (ERR2230124.contigs.RAST.CDS.1819 or ERR2230124.contigs.RAST.CDS.1409)
   MetaNetX MNXR80879

8. Hydrolysis of L-methionyl-L-alanine, EC 3.4.11.23
   H2O + L-methionyl-L-alanine ⇌ L-alanine + L-methionine  (cytosol)
   Genes: (ERR2230124.contigs.RAST.CDS.1342 or ERR2230124.contigs.RAST.CDS.335) or (ERR2230124.contigs.RAST.CDS.1819 or ERR2230124.contigs.RAST.CDS.1409)
   MetaNetX MNXR80876

9. Hydrolysis of Glycyl-L-methionine, EC 3.4.11.23
   Glycyl-L-methionine + H2O ⇌ Glycine + L-methionine  (cytosol)
   Genes: (ERR2230124.contigs.RAST.CDS.1342 or ERR2230124.contigs.RAST.CDS.335) or (ERR2230124.contigs.RAST.CDS.1409 or ERR2230124.contigs.RAST.CDS.1819)
   MetaNetX MNXR63965

10. Hydrolysis of Glycyl-L-asparagine, EC 3.4.11.23
   Glycyl-L-asparagine + H2O ⇌ L-asparagine + Glycine  (cytosol)
   Genes: (ERR2230124.contigs.RAST.CDS.335 or ERR2230124.contigs.RAST.CDS.1342) or (ERR2230124.contigs.RAST.CDS.1819 or ERR2230124.contigs.RAST.CDS.1409)
   MetaNetX MNXR63971

11. Hydrolysis of Glycyl-L-aspartate, EC 3.4.11.23
   Glycyl-L-aspartate + H2O ⇌ L-aspartate + Glycine  (cytosol)
   Genes: (ERR2230124.contigs.RAST.CDS.335 or ERR2230124.contigs.RAST.CDS.1342) or (ERR2230124.contigs.RAST.CDS.1409 or ERR2230124.contigs.RAST.CDS.1819)
   MetaNetX MNXR63975

12. Hydrolysis of Glycyl-L-glutamine, EC 3.4.11.23
   Glycyl-L-glutamine + H2O ⇌ L-glutamine + Glycine  (cytosol)
   Genes: (ERR2230124.contigs.RAST.CDS.1342 or ERR2230124.contigs.RAST.CDS.335) or (ERR2230124.contigs.RAST.CDS.1409 or ERR2230124.contigs.RAST.CDS.1819)
   MetaNetX MNXR63972

13. Hydrolysis of Glycyl-L-glutamate, EC 3.4.11.23
   Glycyl-L-glutamate + H2O ⇌ L-glutamate + Glycine  (cytosol)
   Genes: (ERR2230124.contigs.RAST.CDS.1342 or ERR2230124.contigs.RAST.CDS.335) or (ERR2230124.contigs.RAST.CDS.1409 or ERR2230124.contigs.RAST.CDS.1819)
   MetaNetX MNXR63973

14. Hydrolysis of Glycylleucine, EC 3.4.11.2
   Glycylleucine + H2O ⇌ Glycine + L-leucine  (cytosol)
   Genes: (ERR2230124.contigs.RAST.CDS.1342 or ERR2230124.contigs.RAST.CDS.335) or (ERR2230124.contigs.RAST.CDS.1409 or ERR2230124.contigs.RAST.CDS.1819)
   MetaNetX MNXR100349

15. Hydrolysis of Glycylphenylalanine, EC 3.4.11.2
   Glycylphenylalanine + H2O ⇌ Glycine + L-phenylalanine  (cytosol)
   Genes: (ERR2230124.contigs.RAST.CDS.1342 or ERR2230124.contigs.RAST.CDS.335) or (ERR2230124.contigs.RAST.CDS.1819 or ERR2230124.contigs.RAST.CDS.1409)
   MetaNetX MNXR100357

16. Hydrolysis of Prolylglycine, EC 3.4.13.18
   Glycylproline + H2O ⇌ Glycine + L-proline  (cytosol)
   Genes: (ERR2230124.contigs.RAST.CDS.335 or ERR2230124.contigs.RAST.CDS.1342) or (ERR2230124.contigs.RAST.CDS.1819 or ERR2230124.contigs.RAST.CDS.1409)
   MetaNetX MNXR100360

17. Hydrolysis of Glycyl-L-tyrosine, EC 3.4.11.23
   Glycyl-L-tyrosine + H2O ⇌ Glycine + L-tyrosine  (cytosol)
   Genes: (ERR2230124.contigs.RAST.CDS.335 or ERR2230124.contigs.RAST.CDS.1342) or (ERR2230124.contigs.RAST.CDS.1819 or ERR2230124.contigs.RAST.CDS.1409)
   MetaNetX MNXR29607

18. Gly-Cys aminopeptidase
   Gly-Cys + H2O → L-cysteine + Glycine  (cytosol)
   Genes: (ERR2230124.contigs.RAST.CDS.1342 or ERR2230124.contigs.RAST.CDS.335) or (ERR2230124.contigs.RAST.CDS.1819 or ERR2230124.contigs.RAST.CDS.1409)
   MetaNetX MNXR29604

Genes: ERR2230124.contigs.RAST.CDS.1342, ERR2230124.contigs.RAST.CDS.335, ERR2230124.contigs.RAST.CDS.1819, ERR2230124.contigs.RAST.CDS.1409

Subsystem: Peptide metabolism